Complex: Predicted complex PAIP2-PAIP2B
Organism: Homo sapiens
Complex Portal accession: CPX-21065

Components:
- PAIP2 (Polyadenylate-binding protein-interacting protein 2, UniProt Q9BPZ3)
- PAIP2B (Polyadenylate-binding protein-interacting protein 2B, UniProt Q9ULR5)

hu.MAP: huMAP3_09362.1
Evidence: machine learning method evidence used in automatic assertion (ECO:0008004)